AGORA2 Eggerthia catenaformis OT 569: Folate metabolism
Organism: Eggerthia catenaformis OT 569
15 reactions and 14 genes.

1. Meso-diaminopimelate D-dehydrogenase (DAPMDH), EC 1.4.1.16
   meso-2,6-Diaminoheptanedioate + H2O + NADP+ ⇌ H+ + L-2-Amino-6-oxopimelate + NADPH + Ammonium  (cytosol)
   Genes: 999415.3.85.peg
   MetaNetX MNXR93769

2. dihydrofolate synthase (DHFS), EC 6.3.2.12
   ATP + Dihydropteroate + L-glutamate → ADP + 7,8-Dihydrofolate + H+ + phosphate  (cytosol)
   Genes: 999415.3.1386_11_19.peg or 999415.3.869_11_19.peg
   MetaNetX MNXR32670

3. dihydrofolate reductase (DHFOR2), EC 1.5.1.3
   7,8-Dihydrofolate + NADP+ ⇌ Folate + NADPH  (cytosol)
   Genes: g.32469.CDS.177
   MetaNetX MNXR2269

4. Dihydrofolate Reductase (DHFR), EC 1.5.1.3
   7,8-Dihydrofolate + H+ + NADPH ⇌ NADP+ + 5,6,7,8-Tetrahydrofolate  (cytosol)
   Genes: 999415.3.606_12.peg
   Rhea 15012; KEGG R00939; MetaNetX MNXR97401

5. Folylpolyglutamate Synthetase (FPGS), EC 6.3.2.17
   ATP + 4 L-glutamate + 5,6,7,8-Tetrahydrofolate → pentaglutamyl folate (THF) + ADP + 3 H2O + H+ + phosphate  (cytosol)
   Genes: 999415.3.peg.1386 or 999415.3.peg.869

6. TetrahydrofolateL-glutamate gamma-ligase (ADP-forming) (FPGS_tm), EC 6.3.2.17
   ATP + L-glutamate + 5,6,7,8-Tetrahydrofolate → ADP + H+ + phosphate + Tetrahydrofolyl-[Glu](2)  (cytosol)
   Genes: 999415.3.1386_11_19.peg or 999415.3.869_11_19.peg
   MetaNetX MNXR82872

7. Formate-Tetrahydrofolate Ligase (FTHFL), EC 6.3.2.17
   ATP + Formate + 5,6,7,8-Tetrahydrofolate → 10-Formyltetrahydrofolate + ADP + phosphate  (cytosol)
   Genes: g.32469.CDS.1109
   MetaNetX MNXR2319

8. Folylpolyglutamate Synthetase (10Fthf) (FPGS7), EC 6.3.2.17
   10-Formyltetrahydrofolate + ATP + 4 L-glutamate → 10-formyltetrahydrofolate-[Glu](5) + ADP + 3 H2O + H+ + phosphate  (cytosol)
   Genes: (g.32469.CDS.1555 or g.32469.CDS.743) and (g.32469.CDS.743 or g.32469.CDS.1555)
   MetaNetX MNXR81305

9. Methenyltetrahydrofolate Cyclohydrolase (MTHFC), EC 3.5.4.9
   H2O + 5,10-Methenyltetrahydrofolate ⇌ 10-Formyltetrahydrofolate + H+  (cytosol)
   Genes: g.32469.CDS.1109 or (g.32469.CDS.1700 and g.32469.CDS.1700)
   Rhea 23703; KEGG R01655; MetaNetX MNXR101748

10. Glutamate formiminotransferase (EC 2.1.2.5) @ Glutamate formyltransferase (GLUFORT)
   5-Formiminotetrahydrofolate + L-glutamate ⇌ N-Formimidoyl-L-glutamate + H+ + 5,6,7,8-Tetrahydrofolate  (cytosol)
   Genes: g.32469.CDS.1165
   MetaNetX MNXR32839

11. Glycine Cleavage System (GLYCL), EC 2.1.2.10
   Glycine + NAD+ + 5,6,7,8-Tetrahydrofolate → CO2 + 5,10-Methylenetetrahydrofolate + NADH + Ammonium  (cytosol)
   Genes: g.32469.CDS.1047
   MetaNetX MNXR83036

12. methylenetetrahydrofolate reductase NADPH2 (METFR), EC 1.5.1.20
   5-Methyltetrahydrofolate + NADP+ ⇌ 2 H+ + 5,10-Methylenetetrahydrofolate + NADPH  (cytosol)
   MetaNetX MNXR3645

13. Methylenetetrahydrofolate Dehydrogenase (NADP) (MTHFD), EC 1.5.1.5
   5,10-Methylenetetrahydrofolate + NADP+ ⇌ 5,10-Methenyltetrahydrofolate + NADPH  (cytosol)
   Genes: g.32469.CDS.1700 and g.32469.CDS.1700
   Rhea 22815; KEGG R01220; MetaNetX MNXR101749

14. aminomethyltransferase (FOMETR)
   5-formyltetrahydrofolate(2-) + H+ ⇌ H2O + 5,10-Methenyltetrahydrofolate  (cytosol)
   Genes: g.32469.CDS.1047
   MetaNetX MNXR2272

15. 5-Formethyltetrahydrofolate Cyclo-Ligase (FTHFCL), EC 6.3.3.2
   5-formyltetrahydrofolate(2-) + ATP → ADP + 5,10-Methenyltetrahydrofolate + phosphate  (cytosol)
   Genes: g.32469.CDS.963
   Rhea 10491; KEGG R02301; MetaNetX MNXR99668